Organism: Hordeum vulgare
Source: MapMan bin assignment (PLAZA 5.0)

Transcription factor (2):
Horvu_MOREX_3H01G120800, Horvu_MOREX_4H01G273700

Regulatory protein (5):
Horvu_MOREX_2H01G210300, Horvu_MOREX_4H01G387300, Horvu_MOREX_5H01G689400, Horvu_MOREX_7H01G525600, Horvu_MOREX_7H01G735200

MapMan bin: Nutrient uptake > phosphorus assimilation > phosphate signalling
Identifier: 25.3.1
Parent bin: Nutrient uptake > phosphorus assimilation
Child terms with annotated genes: Nutrient uptake > phosphorus assimilation > phosphate signalling > transcription factor (PHR1) (2); Nutrient uptake > phosphorus assimilation > phosphate signalling > regulatory protein (SPX) (5)
